Target: Bag3
Organism: Rattus norvegicus (translated from human by orthology)
Identifier: Q156J1

Regulation collected from pathway and interaction resources:
- Phosphorylation at Thr288 by Mapk3 [PhosphoSite]; Cdk1 [PhosphoSite, REACH, Sparser]; Mtor [HPRD, PhosphoSite, phosphoELM]
- Phosphorylation at Ser294 by Cdk5 [SIGNOR; PMID 31955914]; Cdk1 [PhosphoSite]